Organism: Trueperella pyogenes TP6375, genome GCF_000612055.1 (Actinomycetota); 12 of 16 orthologous groups of one pathway present.

- GltA, Citrate synthase (COG0372; EC 2.3.3.16): CQ11_RS05130 (WP_024963105.1, 443 aa)
  oxaloacetate + acetyl-CoA + H2O = citrate + CoA + H(+)
- AcnA, Aconitase A (COG1048; EC 4.2.1.3): CQ11_RS00940 (WP_025295721.1, 897 aa)
  citrate = D-threo-isocitrate
- IcdM, Isocitrate dehydrogenase (COG2838; EC 1.1.1.42): CQ11_RS05225 (WP_025296327.1, 735 aa)
  D-threo-isocitrate + NADP(+) = 2-oxoglutarate + CO2 + NADPH
- SucA, 2-oxoglutarate dehydrogenase complex, dehydrogenase (E1) component (COG0567; EC 1.2.4.2): CQ11_RS10000 (WP_200866495.1, 1243 aa)
  N(6)-[(R)-lipoyl]-L-lysyl-[protein] + 2-oxoglutarate + H(+) = N(6)-[(R)-S(8)-succinyldihydrolipoyl]-L-lysyl-[protein] + CO2
- SucD, Succinyl-CoA synthetase, alpha subunit (COG0074; EC 6.2.1.5): CQ11_RS04205 (WP_025296201.1, 305 aa)
  succinate + ATP + CoA = succinyl-CoA + ADP + phosphate
- SucC, Succinyl-CoA synthetase, beta subunit (COG0045; EC 6.2.1.5): CQ11_RS04210 (WP_025296202.1, 391 aa)
  succinate + ATP + CoA = succinyl-CoA + ADP + phosphate
- SdhA, Succinate dehydrogenase, flavoprotein subunit (COG1053; EC 1.3.5.1): CQ11_RS04420 (WP_024963383.1, 656 aa), CQ11_RS10370 (WP_025297128.1, 674 aa)
  a quinone + succinate = fumarate + a quinol
- SdhB/FrdB, Succinate dehydrogenase, Fe-S protein subunit (COG0479; EC 1.3.5.1): CQ11_RS04415 (WP_024963384.1, 247 aa), CQ11_RS10375 (WP_025297129.1, 249 aa)
  a quinone + succinate = fumarate + a quinol
- TtdA, Fumarate hydratase class I, N-terminal domain (COG1951; EC 4.2.1.2): CQ11_RS02930 (WP_025296005.1, 558 aa)
  (S)-malate = fumarate + H2O
- FumA, Fumarate hydratase class I, C-terminal domain (COG1838; EC 4.2.1.2): CQ11_RS02930 (WP_025296005.1, 558 aa)
  (S)-malate = fumarate + H2O
- FumC, Fumarase hydratase, class II (COG0114; EC 4.2.1.2): CQ11_RS04320 (WP_038567220.1, 460 aa)
  (S)-malate = fumarate + H2O
- Mdh, Malate dehydrogenase (COG0039; EC 1.1.1.37): CQ11_RS04160 (WP_025296192.1, 330 aa), CQ11_RS08720 (WP_038102387.1, 316 aa)
  (S)-malate + NAD(+) = oxaloacetate + NADH + H(+)
Not found in this genome: AcnB (COG1049), Icd (COG0538), LeuB (COG0473), AllD (COG2055)

Pathway or system: TCA cycle.
